Urea degradation in Phaseolus vulgaris

Class: Nitrogen metabolism. Proteins placed by automatic annotation (unreviewed entries).

Sub-pathway: CO(2) and NH(3) from urea (urease route)
Step 1 of 1: urease (EC 3.5.1.5). Genes: T2DP60, PHAVU_001G260000g (V7D3C1)
  urea + 2 H2O + H(+) = hydrogencarbonate + 2 NH4(+) [RHEA:20557]
